Pentose phosphate pathway - Arabidopsis thaliana (thale cress)
KEGG pathway ath00030
Organism: Arabidopsis thaliana (thale cress) (Eukaryotes > Plants > Eudicots > Mustard family)
Class: Metabolism > Carbohydrate metabolism

The pentose phosphate pathway is a process of glucose turnover that produces NADPH as reducing equivalents and pentoses as essential parts of nucleotides. There are two different phases in the pathway. One is irreversible oxidative phase in which glucose-6P is converted to ribulose-5P by oxidative decarboxylation, and NADPH is generated. The other is reversible non-oxidative phase in which phosphorylated sugars are interconverted to generate xylulose-5P, ribulose-5P, and ribose-5P. Phosphoribosyl pyrophosphate (PRPP) formed from ribose-5P is an activated compound used in the biosynthesis of histidine and purine/pyrimidine nucleotides. This pathway map also shows the Entner-Doudoroff pathway where 6-P-gluconate is dehydrated and then cleaved into pyruvate and glyceraldehyde-3P.

## Pentose phosphate pathway (Pentose phosphate cycle) (module M00004, complete in this genome)
Step 1: beta-D-Glucose 6-phosphate => D-Glucono-1,5-lactone 6-phosphate. beta-D-Glucose 6-phosphate + NADP+ <=> D-Glucono-1,5-lactone 6-phosphate + NADPH + H+ (R02736, EC 1.1.1.363, 1.1.1.49). Catalysed by glucose-6-phosphate 1-dehydrogenase: G6PD4 (AT1G09420), G6PD3 (AT1G24280), G6PD5 (AT3G27300), G6PD2 (AT5G13110), G6PD1 (AT5G35790), G6PD6 (AT5G40760). Alternatively: beta-D-Glucose 6-phosphate + NAD+ <=> D-Glucono-1,5-lactone 6-phosphate + NADH + H+ (R10907, EC 1.1.1.363). Catalysed by glucose-6-phosphate 1-dehydrogenase: G6PD4, G6PD3, G6PD5, G6PD2, G6PD1, G6PD6.
Step 2: D-Glucono-1,5-lactone 6-phosphate => 6-Phospho-D-gluconate. D-Glucono-1,5-lactone 6-phosphate + H2O <=> 6-Phospho-D-gluconate (R02035, EC 3.1.1.31). Catalysed by 6-phosphogluconolactonase: PGL1 (AT1G13700), PGL2 (AT3G49360), EMB2024 (AT5G24400), PGL4 (AT5G24410), PGL5 (AT5G24420).
Step 3: 6-Phospho-D-gluconate => D-Ribulose 5-phosphate. 6-Phospho-D-gluconate + NADP+ <=> D-Ribulose 5-phosphate + CO2 + NADPH + H+ (R01528, EC 1.1.1.44). Catalysed by 6-phosphogluconate dehydrogenase: AT1G64190, AT3G02360, AT5G41670. Alternatively: 6-Phospho-D-gluconate + NAD+ <=> D-Ribulose 5-phosphate + CO2 + NADH + H+ (R10221, EC 1.1.1.343). Catalysed by 6-phosphogluconate dehydrogenase: AT1G64190, AT3G02360, AT5G41670.
Step 4: D-Ribulose 5-phosphate <=> D-Xylulose 5-phosphate (R01529, EC 5.1.3.1). Catalysed by ribulose-phosphate 3-epimerase: AT1G63290, AT3G01850, RPE (AT5G61410).
Step 5: From the product of step 3: D-Ribulose 5-phosphate <=> D-Ribose 5-phosphate. D-Ribose 5-phosphate <=> D-Ribulose 5-phosphate (R01056, EC 5.3.1.6). Catalysed by ribose 5-phosphate isomerase A: RSW10 (AT1G71100), RPI2 (AT2G01290), EMB3119 (AT3G04790), AT5G44520.
Step 6: D-Ribose 5-phosphate + D-Xylulose 5-phosphate <=> Sedoheptulose 7-phosphate + D-Glyceraldehyde 3-phosphate. Sedoheptulose 7-phosphate + D-Glyceraldehyde 3-phosphate <=> D-Ribose 5-phosphate + D-Xylulose 5-phosphate (R01641, EC 2.2.1.1). Catalysed by transketolase: AT2G45290, AT3G60750.
Step 7: Sedoheptulose 7-phosphate + D-Glyceraldehyde 3-phosphate <=> D-Erythrose 4-phosphate + D-Fructose 6-phosphate (R08575, EC 2.2.1.2). Catalysed by transaldolase: AT1G12230, TRA2 (AT5G13420).
Step 8: D-Erythrose 4-phosphate + D-Xylulose 5-phosphate <=> D-Fructose 6-phosphate + D-Glyceraldehyde 3-phosphate. D-Fructose 6-phosphate + D-Glyceraldehyde 3-phosphate <=> D-Erythrose 4-phosphate + D-Xylulose 5-phosphate (R01067, EC 2.2.1.1). Catalysed by transketolase: AT2G45290, AT3G60750.
Step 9: D-Fructose 6-phosphate <=> alpha-D-Glucose 6-phosphate. alpha-D-Glucose 6-phosphate <=> D-Fructose 6-phosphate (R13199, EC 5.3.1.9). Catalysed by glucose-6-phosphate isomerase: PGI1 (AT4G24620), AT5G42740.
Step 10: alpha-D-Glucose 6-phosphate <=> beta-D-Glucose 6-phosphate (R02739, EC 5.3.1.9). Catalysed by glucose-6-phosphate isomerase: PGI1, AT5G42740.

## Further reactions
* D-Fructose 6-phosphate => D-Fructose 1,6-bisphosphate. ATP + D-Fructose 6-phosphate <=> ADP + D-Fructose 1,6-bisphosphate (R00756, EC 2.7.1.11). Catalysed by 6-phosphofructokinase 1: PFK5 (AT2G22480), PFK3 (AT4G26270), PFK1 (AT4G29220), PFK6 (AT4G32840), PFK2 (AT5G47810), PFK7 (AT5G56630), PFK4 (AT5G61580).
* D-Fructose 1,6-bisphosphate <=> D-Glyceraldehyde 3-phosphate. D-Fructose 1,6-bisphosphate <=> Glycerone phosphate + D-Glyceraldehyde 3-phosphate (R01068, EC 4.1.2.13). Catalysed by fructose-bisphosphate aldolase, class I: PDE345 (AT2G01140), FBA1 (AT2G21330), FBA6 (AT2G36460), FBA8 (AT3G52930), FBA7 (AT4G26520), FBA5 (AT4G26530), FBA2 (AT4G38970), FBA4 (AT5G03690).
* D-Ribose 5-phosphate <=> 5-Phospho-alpha-D-ribose 1-diphosphate. ATP + D-Ribose 5-phosphate <=> AMP + 5-Phospho-alpha-D-ribose 1-diphosphate (R01049, EC 2.7.6.1). Catalysed by ribose-phosphate pyrophosphokinase: PRS2 (AT1G32380), AT2G35390, AT2G44530.
* D-Glyceraldehyde 3-phosphate => 3-Phospho-D-glycerate. D-Glyceraldehyde 3-phosphate + NADP+ + H2O <=> 3-Phospho-D-glycerate + NADPH + H+ (R01058, EC 1.2.1.9). Catalysed by glyceraldehyde-3-phosphate dehydrogenase (NADP+): ALDH11A3 (AT2G24270).
* D-Fructose 6-phosphate <=> D-Fructose 1,6-bisphosphate. Diphosphate + D-Fructose 6-phosphate <=> Orthophosphate + D-Fructose 1,6-bisphosphate (R00764, EC 2.7.1.90). Catalysed by diphosphate-dependent phosphofructokinase: AT1G12000, AT1G20950, AT1G76550, MEE51 (AT4G04040).
* D-Fructose 1,6-bisphosphate => D-Fructose 6-phosphate. D-Fructose 1,6-bisphosphate + H2O <=> D-Fructose 6-phosphate + Orthophosphate (R00762, EC 3.1.3.11). Catalysed by fructose-1,6-bisphosphatase I: FBP (AT1G43670), HCEF1 (AT3G54050), AT5G64380.
* alpha-D-Glucose 6-phosphate <=> beta-D-Fructose 6-phosphate (R02740, EC 5.3.1.9). Catalysed by glucose-6-phosphate isomerase: PGI1, AT5G42740.
* D-Gluconic acid => 6-Phospho-D-gluconate. ATP + D-Gluconic acid <=> ADP + 6-Phospho-D-gluconate (R01737, EC 2.7.1.12). Catalysed by gluconokinase: AT2G16790.
* D-Ribose <=> D-Ribose 5-phosphate. ATP + D-Ribose <=> ADP + D-Ribose 5-phosphate (R01051, EC 2.7.1.15). Catalysed by ribokinase: AT1G17160.
* alpha-D-Ribose 1-phosphate <=> D-Ribose 5-phosphate (R01057, EC 5.4.2.2). Catalysed by phosphoglucomutase: PGM3 (AT1G23190), PGM2 (AT1G70730), PGM (AT5G51820).
* Deoxyribose <=> 2-Deoxy-D-ribose 5-phosphate. 2-Deoxy-D-ribose 5-phosphate + ADP <=> Deoxyribose + ATP (R02750, EC 2.7.1.15). Catalysed by ribokinase: AT1G17160.

## Compounds on the reference map, across all species
Pyruvate; D-Glucose; D-Fructose 6-phosphate; D-Ribose 5-phosphate; D-Glyceraldehyde 3-phosphate; 5-Phospho-alpha-D-ribose 1-diphosphate; D-Ribose; 3-Phospho-D-glycerate; D-Glucono-1,5-lactone; D-Ribulose 5-phosphate; 2-Dehydro-3-deoxy-D-gluconate; beta-D-Glucose; D-Xylulose 5-phosphate; D-Gluconic acid; D-Glycerate; D-Erythrose 4-phosphate; 6-Phospho-D-gluconate; D-Fructose 1,6-bisphosphate; D-Glyceraldehyde; alpha-D-Ribose 1-phosphate; 2-Phospho-D-glycerate; alpha-D-Glucose 6-phosphate; 2-Deoxy-D-ribose 1-phosphate; 2-Deoxy-D-ribose 5-phosphate; D-Ribose 1,5-bisphosphate; beta-D-Glucose 6-phosphate; D-Ribulose 1,5-bisphosphate; 6-Phospho-2-dehydro-D-gluconate; D-Glucono-1,5-lactone 6-phosphate; Deoxyribose; Sedoheptulose; 2-Amino-2-deoxy-D-gluconate; 2-Dehydro-3-deoxy-6-phospho-D-gluconate; Sedoheptulose 7-phosphate; D-arabino-Hex-3-ulose 6-phosphate; 2-Keto-D-gluconic acid; D-Glucosaminate-6-phosphate

## Modules complete in this genome
* Pentose phosphate pathway (Pentose phosphate cycle) (M00004)
* PRPP biosynthesis, ribose-5P => PRPP (M00005)
* Pentose phosphate pathway, oxidative phase, glucose-6P => ribulose-5P (M00006)
* Pentose phosphate pathway, non-oxidative phase, fructose-6P => ribose-5P (M00007)

## Related pathways
* Glycolysis / Gluconeogenesis; Pentose and glucuronate interconversions; Galactose metabolism; Purine metabolism; Pyrimidine metabolism; Histidine metabolism; Glyoxylate and dicarboxylate metabolism; Vitamin B6 metabolism

## References
* Nishizuka Y (ed). [Metabolic Maps] (In Japanese) Tokyo Kagaku Dojin (1980)
* Nishizuka Y et al. [Cellular Functions and Metabolic Maps] (In Japanese) Tokyo Kagaku Dojin (1997)
* Michal G. Biochemical Pathways Wiley (1999)
* Hove-Jensen B et al. Escherichia coli phnN, encoding ribose 1,5-bisphosphokinase activity (phosphoribosyl diphosphate forming): dual role in phosphonate degradation and NAD biosynthesis pathways. J Bacteriol 185:2793-801 (2003) doi:10.1128/JB.185.9.2793-2801.2003
* Orita I et al. The ribulose monophosphate pathway substitutes for the missing pentose phosphate pathway in the archaeon Thermococcus kodakaraensis. J Bacteriol 188:4698-704 (2006) doi:10.1128/JB.00492-06
* Kato N et al. The physiological role of the ribulose monophosphate pathway in bacteria and archaea. Biosci Biotechnol Biochem 70:10-21 (2006) doi:10.1271/bbb.70.10
* Kouril T et al. Unraveling the function of the two Entner-Doudoroff branches in the thermoacidophilic Crenarchaeon Sulfolobus solfataricus P2. FEBS J 280:1126-38 (2013) doi:10.1111/febs.12106
* Reher M and Schonheit P. Glyceraldehyde dehydrogenases from the thermoacidophilic euryarchaeota Picrophilus torridus and Thermoplasma acidophilum, key enzymes of the non-phosphorylative Entner-Doudoroff pathway, constitute a novel enzyme family within the aldehyde dehydrogenase superfamily. FEBS Lett 580:1198-204 (2006) doi:10.1016/j.febslet.2006.01.029
* Reher M et al. The nonphosphorylative Entner-Doudoroff pathway in the thermoacidophilic euryarchaeon Picrophilus torridus involves a novel 2-keto-3-deoxygluconate- specific aldolase. J Bacteriol 192:964-74 (2010) doi:10.1128/JB.01281-09
